# Polyketide sugar unit biosynthesis - Candidatus Nitrosopelagicus brevis
KEGG pathway nbv00523
Organism: Candidatus Nitrosopelagicus brevis (Prokaryotes > Archaea > Nitrososphaerota > Nitrosopelagicus)
Projected from a reference pathway through KEGG orthologs, so not all of it need apply to this organism.
Class: Metabolism > Metabolism of terpenoids and polyketides

[dTDP-L-Rha biosynthesis, Glc-1P => dTDP-L-Rha (module M00793, partly present)]
Step 1: D-Glucose 1-phosphate => dTDP-glucose. dTTP + D-Glucose 1-phosphate <=> Diphosphate + dTDP-glucose (R02328, EC 2.7.7.24). Catalysed by glucose-1-phosphate thymidylyltransferase: T478_0158.
Step 2: dTDP-glucose => dTDP-4-oxo-6-deoxy-D-glucose. dTDP-glucose <=> dTDP-4-oxo-6-deoxy-D-glucose + H2O (R06513, EC 4.2.1.46). Catalysed by dTDP-glucose 4,6-dehydratase: rfbB (T478_0157).
Step 3: dTDP-4-oxo-6-deoxy-D-glucose <=> dTDP-4-dehydro-beta-L-rhamnose (R06514, EC 5.1.3.13). Catalysed by dTDP-4-dehydrorhamnose 3,5-epimerase: T478_0156.
Step 4: dTDP-4-dehydro-beta-L-rhamnose => dTDP-L-rhamnose. Reaction R02777. No gene is listed for this step.

[dTDP-L-olivose biosynthesis (module M00801, partly present)]
Step 1: dTDP-4-oxo-6-deoxy-D-glucose => dTDP-3,4-dioxo-2,6-dideoxy-D-glucose. dTDP-4-oxo-6-deoxy-D-glucose <=> dTDP-3,4-dioxo-2,6-dideoxy-D-glucose + H2O (R05518, EC 4.2.1.159). Catalysed by dTDP-4-dehydro-6-deoxy-alpha-D-glucopyranose 2,3-dehydratase: T478_0170.
Step 2: dTDP-3,4-dioxo-2,6-dideoxy-D-glucose => dTDP-4-oxo-2,6-dideoxy-D-glucose. dTDP-3,4-dioxo-2,6-dideoxy-D-glucose + NADPH + H+ <=> dTDP-4-oxo-2,6-dideoxy-D-glucose + NADP+ (R05526, EC 1.1.1.384). Catalysed by dTDP-3,4-didehydro-2,6-dideoxy-alpha-D-glucose 3-reductase: T478_0168.
Step 3: dTDP-4-oxo-2,6-dideoxy-D-glucose => dTDP-4-oxo-2,6-dideoxy-L-mannose. Reaction R08597. No gene is listed for this step.
Step 4: dTDP-4-oxo-2,6-dideoxy-L-mannose => dTDP-L-olivose. Reaction R06434. No gene is listed for this step.
